A KEGG organism pathway
Organism: Candidatus Viadribacter manganicus (Prokaryotes > Bacteria > Alphaproteobacteria > Viadribacter)
Projected from a reference pathway through KEGG orthologs, so not all of it need apply to this organism.

[Reaction sequence 1]
1) L-Glutamate => L-Glutamyl 5-phosphate. ATP + L-Glutamate <=> ADP + L-Glutamyl 5-phosphate (R00239, EC 2.7.2.11). Catalysed by glutamate 5-kinase: ATE48_09730.
2) L-Glutamyl 5-phosphate => L-Glutamate 5-semialdehyde. L-Glutamate 5-semialdehyde + Orthophosphate + NADP+ <=> L-Glutamyl 5-phosphate + NADPH + H+ (R03313, EC 1.2.1.41). Catalysed by glutamate-5-semialdehyde dehydrogenase: proA (ATE48_09735).
3) L-Glutamate 5-semialdehyde <=> (S)-1-Pyrroline-5-carboxylate. L-Glutamate 5-semialdehyde <=> (S)-1-Pyrroline-5-carboxylate + H2O (R03314). Non-enzymatic.
4) (S)-1-Pyrroline-5-carboxylate <=> L-Proline. L-Proline + NADP+ <=> (S)-1-Pyrroline-5-carboxylate + NADPH + H+ (R01251, EC 1.5.1.2). Catalysed by pyrroline-5-carboxylate reductase: ATE48_15010.

[Reaction sequence 2]
1) L-Arginine => L-Ornithine. L-Arginine + H2O <=> L-Ornithine + Urea (R00551, EC 3.5.3.1). Catalysed by arginase: ATE48_12735.
2) L-Ornithine => Putrescine. L-Ornithine <=> Putrescine + CO2 (R00670, EC 4.1.1.17). Catalysed by ornithine decarboxylase: ATE48_13630.

[Reaction sequence 3]
1) L-Proline => (S)-1-Pyrroline-5-carboxylate. L-Proline + Quinone <=> (S)-1-Pyrroline-5-carboxylate + Hydroquinone (R01253, EC 1.5.5.2). Catalysed by RHH-type transcriptional regulator, proline utilization regulon repressor / proline dehydrogenase / delta 1-pyrroline-5-carboxylate dehydrogenase: ATE48_13660.
2) (S)-1-Pyrroline-5-carboxylate <=> L-Glutamate 5-semialdehyde. L-Glutamate 5-semialdehyde <=> (S)-1-Pyrroline-5-carboxylate + H2O (R03314). Non-enzymatic.
3) L-Glutamate 5-semialdehyde => L-Glutamate. L-Glutamate 5-semialdehyde + NADP+ + H2O <=> L-Glutamate + NADPH + H+ (R13148, EC 1.2.1.88). Catalysed by RHH-type transcriptional regulator, proline utilization regulon repressor / proline dehydrogenase / delta 1-pyrroline-5-carboxylate dehydrogenase: ATE48_13660.

[Reaction sequence 4 (genes listed for only part of it)]
1) L-Arginine => N2-Succinyl-L-arginine. Succinyl-CoA + L-Arginine <=> CoA + N2-Succinyl-L-arginine (R00832, EC 2.3.1.109). Catalysed by arginine N-succinyltransferase: ATE48_02365.
2) N2-Succinyl-L-arginine => N2-Succinyl-L-ornithine. N2-Succinyl-L-arginine + 2 H2O <=> N2-Succinyl-L-ornithine + CO2 + 2 Ammonia (R04189, EC 3.5.3.23). Catalysed by succinylarginine dihydrolase: ATE48_02355.
3) N2-Succinyl-L-ornithine => N-Succinyl-L-glutamate 5-semialdehyde. Reaction R04217. No gene is listed for this step.
4) N-Succinyl-L-glutamate 5-semialdehyde => N-Succinyl-L-glutamate. N-Succinyl-L-glutamate 5-semialdehyde + NAD+ + H2O <=> N-Succinyl-L-glutamate + NADH + H+ (R05049, EC 1.2.1.71). Catalysed by succinylglutamic semialdehyde dehydrogenase: astD (ATE48_02360).
5) N-Succinyl-L-glutamate => L-Glutamate. Reaction R00411. No gene is listed for this step.

[Further reactions]
  N4-Acetylaminobutanal => 4-Acetamidobutanoate. N4-Acetylaminobutanal + NAD+ + H2O <=> 4-Acetamidobutanoate + NADH + H+ (R05050, EC 1.2.1.3). Catalysed by aldehyde dehydrogenase (NAD+): ATE48_10815.
  gamma-L-Glutamylputrescine => gamma-Glutamyl-gamma-aminobutyraldehyde. gamma-L-Glutamylputrescine + H2O + Oxygen <=> gamma-Glutamyl-gamma-aminobutyraldehyde + Ammonia + Hydrogen peroxide (R07415, EC 1.4.3.-). Catalysed by gamma-glutamylputrescine oxidase: ATE48_09330.
  (S)-1-Pyrroline-5-carboxylate <=> L-Proline. L-Proline + NAD+ <=> (S)-1-Pyrroline-5-carboxylate + NADH + H+ (R01248, EC 1.5.1.2). Catalysed by pyrroline-5-carboxylate reductase: ATE48_15010.
  4-Guanidinobutanamide => 4-Guanidinobutanoate. 4-Guanidinobutanamide + H2O <=> 4-Guanidinobutanoate + Ammonia (R03180, EC 3.5.1.4). Catalysed by amidase: ATE48_04415, ATE48_16565.
  4-Guanidinobutanal => 4-Guanidinobutanoate. 4-Guanidinobutanal + NAD+ + H2O <=> 4-Guanidinobutanoate + NADH + H+ (R03177, EC 1.2.1.54). Catalysed by 4-guanidinobutyraldehyde dehydrogenase / NAD-dependent aldehyde dehydrogenase: ATE48_09385.
  Agmatine => N-Carbamoylputrescine. Agmatine + H2O <=> N-Carbamoylputrescine + Ammonia (R01416, EC 3.5.3.12). Catalysed by agmatine deiminase: ATE48_09260.
  N-Carbamoylputrescine => Putrescine. N-Carbamoylputrescine + H2O <=> Putrescine + CO2 + Ammonia (R01152, EC 3.5.1.53). Catalysed by N-carbamoylputrescine amidase: ATE48_09255.
  4-Aminobutyraldehyde => 4-Aminobutanoate. 4-Aminobutyraldehyde + NADP+ + H2O <=> 4-Aminobutanoate + NADPH + H+ (R01986, EC 1.2.1.3). Catalysed by aldehyde dehydrogenase (NAD+): ATE48_10815.
  4-Aminobutyraldehyde => 4-Aminobutanoate. 4-Aminobutyraldehyde + NAD+ + H2O <=> 4-Aminobutanoate + NADH + H+ (R02549, EC 1.2.1.3, 1.2.1.-). Catalysed by aldehyde dehydrogenase (NAD+): ATE48_10815; 4-guanidinobutyraldehyde dehydrogenase / NAD-dependent aldehyde dehydrogenase: ATE48_09385.
  Putrescine => 4-Aminobutyraldehyde. Putrescine + Pyruvate <=> 4-Aminobutyraldehyde + L-Alanine (R08714, EC 2.6.1.113). Catalysed by putrescine---pyruvate transaminase: ATE48_09345.
  L-Glutamate 5-semialdehyde => L-Glutamate. L-Glutamate 5-semialdehyde + NAD+ + H2O <=> L-Glutamate + NADH + H+ (R00245, EC 1.2.1.88). Catalysed by RHH-type transcriptional regulator, proline utilization regulon repressor / proline dehydrogenase / delta 1-pyrroline-5-carboxylate dehydrogenase: ATE48_13660.
  (S)-1-Pyrroline-5-carboxylate => L-Glutamate. (S)-1-Pyrroline-5-carboxylate + NAD+ + 2 H2O <=> L-Glutamate + NADH + H+ (R00707, EC 1.2.1.88). Catalysed by RHH-type transcriptional regulator, proline utilization regulon repressor / proline dehydrogenase / delta 1-pyrroline-5-carboxylate dehydrogenase: ATE48_13660.
  L-Proline => Hydroxyproline. L-Proline + 2-Oxoglutarate + Oxygen <=> Hydroxyproline + Succinate + CO2 (R01252, EC 1.14.11.2). Catalysed by prolyl 4-hydroxylase: ATE48_09685, ATE48_09960, ATE48_03160.
  L-1-Pyrroline-3-hydroxy-5-carboxylate => Hydroxyproline. Hydroxyproline + NAD+ <=> L-1-Pyrroline-3-hydroxy-5-carboxylate + NADH + H+ (R03291, EC 1.5.1.2). Catalysed by pyrroline-5-carboxylate reductase: ATE48_15010.
  L-1-Pyrroline-3-hydroxy-5-carboxylate => Hydroxyproline. Hydroxyproline + NADP+ <=> L-1-Pyrroline-3-hydroxy-5-carboxylate + NADPH + H+ (R03293, EC 1.5.1.2). Catalysed by pyrroline-5-carboxylate reductase: ATE48_15010.
  L-4-Hydroxyglutamate semialdehyde => L-erythro-4-Hydroxyglutamate. L-erythro-4-Hydroxyglutamate + NADH + H+ <=> L-4-Hydroxyglutamate semialdehyde + NAD+ + H2O (R05051, EC 1.2.1.88). Catalysed by RHH-type transcriptional regulator, proline utilization regulon repressor / proline dehydrogenase / delta 1-pyrroline-5-carboxylate dehydrogenase: ATE48_13660.
  L-erythro-4-Hydroxyglutamate => (4R)-4-Hydroxy-2-oxoglutarate. L-erythro-4-Hydroxyglutamate + 2-Oxoglutarate <=> (4R)-4-Hydroxy-2-oxoglutarate + L-Glutamate (R05052, EC 2.6.1.1). Catalysed by aspartate aminotransferase: ATE48_14295.
  L-erythro-4-Hydroxyglutamate => (4R)-4-Hydroxy-2-oxoglutarate. D-Aspartate + (4R)-4-Hydroxy-2-oxoglutarate <=> Oxaloacetate + L-erythro-4-Hydroxyglutamate (R05053, EC 2.6.1.21). Catalysed by D-alanine transaminase: ATE48_00455.
  L-1-Pyrroline-3-hydroxy-5-carboxylate => L-erythro-4-Hydroxyglutamate. L-1-Pyrroline-3-hydroxy-5-carboxylate + NAD+ + 2 H2O <=> L-erythro-4-Hydroxyglutamate + NADH + H+ (R04444, EC 1.2.1.88). Catalysed by RHH-type transcriptional regulator, proline utilization regulon repressor / proline dehydrogenase / delta 1-pyrroline-5-carboxylate dehydrogenase: ATE48_13660.
  L-1-Pyrroline-3-hydroxy-5-carboxylate => L-erythro-4-Hydroxyglutamate. L-1-Pyrroline-3-hydroxy-5-carboxylate + NADP+ + 2 H2O <=> L-erythro-4-Hydroxyglutamate + NADPH + H+ (R04445, EC 1.2.1.88). Catalysed by RHH-type transcriptional regulator, proline utilization regulon repressor / proline dehydrogenase / delta 1-pyrroline-5-carboxylate dehydrogenase: ATE48_13660.
  D-Proline => 1-Pyrroline-2-carboxylate. D-Proline + Oxygen <=> 1-Pyrroline-2-carboxylate + Hydrogen peroxide (R02894, EC 1.4.3.3). Catalysed by D-amino-acid oxidase: ATE48_04320.
  Peptide => L-Proline. Peptide + H2O <=> L-Proline + Peptide (R00135, EC 3.4.11.5). Catalysed by proline iminopeptidase: ATE48_15880.

Name of this pathway: Arginine and proline metabolism - Candidatus Viadribacter manganicus
KEGG pathway cbot00330
Class: Metabolism > Amino acid metabolism

[Modules complete in this genome]
  Polyamine biosynthesis, arginine => ornithine => putrescine (M00134)
  Proline biosynthesis, glutamate => proline (M00015)
  Proline degradation, proline => glutamate (M00970)
